Pathway: Histidine metabolism - Bartonella elizabethae
KEGG pathway bez00340
Organism: Bartonella elizabethae (Prokaryotes > Bacteria > Alphaproteobacteria > Bartonella)
Projected from a reference pathway through KEGG orthologs, so not all of it need apply to this organism.
Class: Metabolism > Amino acid metabolism

Reactions
  L-Histidine => Urocanate. L-Histidine <=> Urocanate + Ammonia (R01168, EC 4.3.1.3). Catalysed by histidine ammonia-lyase: hutH (NCTC12898_00914).
  Imidazole-4-acetaldehyde => Imidazole-4-acetate. Imidazole-4-acetaldehyde + NAD+ + H2O <=> Imidazole-4-acetate + NADH + H+ (R04065, EC 1.2.1.3). Catalysed by aldehyde dehydrogenase (NAD+): NCTC12898_00222.
